Cysteine and methionine metabolism - Marinobacter nauticus ATCC 49840
KEGG pathway mhc00270
Organism: Marinobacter nauticus ATCC 49840 (Prokaryotes > Bacteria > other Gammaproteobacteria > Marinobacter)
The steps and any description are KEGG's general ones. This genome's genes are matched to them by orthology.
Class: Metabolism > Amino acid metabolism

Cysteine biosynthesis, serine => cysteine (module M00021, complete in this genome):
Step 1: L-Serine <=> O-Acetyl-L-serine. L-Serine + Acetyl-CoA <=> O-Acetyl-L-serine + CoA (R00586, EC 2.3.1.30). Catalysed by serine O-acetyltransferase: cysE (MARHY2161).
Step 2: O-Acetyl-L-serine + Hydrogen sulfide => L-Cysteine. O-Acetyl-L-serine + Hydrogen sulfide <=> L-Cysteine + Acetate (R00897, EC 2.5.1.47). Catalysed by cysteine synthase: cysK (MARHY3599).

Methionine salvage pathway (module M00034, partly present):
Step 1: L-Methionine => S-Adenosyl-L-methionine. Orthophosphate + Diphosphate + S-Adenosyl-L-methionine <=> ATP + L-Methionine + H2O (R00177, EC 2.5.1.6). Catalysed by S-adenosylmethionine synthetase: metK (MARHY2981).
Step 2: S-Adenosyl-L-methionine => S-Adenosylmethioninamine. S-Adenosyl-L-methionine + H+ <=> S-Adenosylmethioninamine + CO2 (R00178, EC 4.1.1.50). Catalysed by S-adenosylmethionine decarboxylase: speD (MARHY3452).
Step 3: S-Adenosylmethioninamine => 5'-Methylthioadenosine. S-Adenosylmethioninamine + Putrescine <=> 5'-Methylthioadenosine + Spermidine (R01920, EC 2.5.1.16). Catalysed by spermidine synthase: speE (MARHY0434).
Step 4: 5'-Methylthioadenosine => 5-Methylthio-D-ribose. Reaction R01401. No gene is listed for this step.
Step 5: 5-Methylthio-D-ribose => S-Methyl-5-thio-D-ribose 1-phosphate. Reaction R04143. No gene is listed for this step.
Alternative to steps 4-5: 5'-Methylthioadenosine => S-Methyl-5-thio-D-ribose 1-phosphate. 5'-Methylthioadenosine + Orthophosphate <=> Adenine + S-Methyl-5-thio-D-ribose 1-phosphate (R01402, EC 2.4.2.28). Catalysed by purine-nucleoside/S-methyl-5'-thioadenosine phosphorylase / adenosine deaminase: MARHY0750.
Step 6: S-Methyl-5-thio-D-ribose 1-phosphate <=> S-Methyl-5-thio-D-ribulose 1-phosphate (R04420, EC 5.3.1.23). Catalysed by methylthioribose-1-phosphate isomerase: MARHY2414.
Step 7: S-Methyl-5-thio-D-ribulose 1-phosphate => 2,3-Diketo-5-methylthiopentyl-1-phosphate. S-Methyl-5-thio-D-ribulose 1-phosphate <=> 2,3-Diketo-5-methylthiopentyl-1-phosphate + H2O (R07392, EC 4.2.1.109). Catalysed by methylthioribulose-1-phosphate dehydratase: MARHY2381.
Step 8: 2,3-Diketo-5-methylthiopentyl-1-phosphate => 2-Hydroxy-3-keto-5-methylthiopentenyl-1-phosphate. Reaction R07393. No gene is listed for this step.
Step 9: 2-Hydroxy-3-keto-5-methylthiopentenyl-1-phosphate => 1,2-Dihydroxy-5-(methylthio)pent-1-en-3-one. Reaction R07394. No gene is listed for this step.
Alternative to steps 8-9: 2,3-Diketo-5-methylthiopentyl-1-phosphate => 1,2-Dihydroxy-5-(methylthio)pent-1-en-3-one. 2,3-Diketo-5-methylthiopentyl-1-phosphate + H2O <=> 1,2-Dihydroxy-5-(methylthio)pent-1-en-3-one + Orthophosphate (R07395, EC 3.1.3.77). Catalysed by enolase-phosphatase E1: MARHY2379.
Step 10: 1,2-Dihydroxy-5-(methylthio)pent-1-en-3-one => 4-Methylthio-2-oxobutanoic acid. 1,2-Dihydroxy-5-(methylthio)pent-1-en-3-one + Oxygen <=> 4-Methylthio-2-oxobutanoic acid + Formate (R07364, EC 1.13.11.54). Catalysed by 1,2-dihydroxy-3-keto-5-methylthiopentene dioxygenase: MARHY2380.
Step 11: 4-Methylthio-2-oxobutanoic acid => L-Methionine. Reaction R07396 or R12507. No gene is listed for this step.

Methionine biosynthesis, aspartate => homoserine => methionine (module M00017, partly present):
Step 1: L-Aspartate => 4-Phospho-L-aspartate. ATP + L-Aspartate <=> ADP + 4-Phospho-L-aspartate (R00480, EC 2.7.2.4). Catalysed by aspartate kinase: MARHY0146, lysC (MARHY2320).
Step 2: 4-Phospho-L-aspartate => L-Aspartate 4-semialdehyde. L-Aspartate 4-semialdehyde + Orthophosphate + NADP+ <=> 4-Phospho-L-aspartate + NADPH + H+ (R02291, EC 1.2.1.11). Catalysed by aspartate-semialdehyde dehydrogenase: asd (MARHY1723).
Step 3: L-Aspartate 4-semialdehyde <=> L-Homoserine. L-Homoserine + NAD+ <=> L-Aspartate 4-semialdehyde + NADH + H+ (R01773, EC 1.1.1.3). Catalysed by homoserine dehydrogenase: hom (MARHY0943). Alternatively: L-Homoserine + NADP+ <=> L-Aspartate 4-semialdehyde + NADPH + H+ (R01775, EC 1.1.1.3). Catalysed by homoserine dehydrogenase: hom.
Step 4: L-Homoserine <=> O-Succinyl-L-homoserine. Succinyl-CoA + L-Homoserine <=> CoA + O-Succinyl-L-homoserine (R01777, EC 2.3.1.46). Catalysed by homoserine O-acetyltransferase/O-succinyltransferase: metX (MARHY0447).
Step 5: O-Succinyl-L-homoserine => L-Cystathionine. Reaction R03260. No gene is listed for this step.
Step 6: From the product of step 3: L-Homoserine => O-Phospho-L-homoserine. Reaction R01771. No gene is listed for this step.
Step 7: O-Phospho-L-homoserine => L-Cystathionine. Reaction R13363. No gene is listed for this step.
Step 8: L-Cystathionine => L-Homocysteine. L-Cystathionine + H2O <=> L-Homocysteine + Ammonia + Pyruvate (R01286, EC 4.4.1.13). Catalysed by cysteine-S-conjugate beta-lyase: malY (MARHY3737).
Step 9: L-Homocysteine => L-Methionine. 5-Methyltetrahydrofolate + L-Homocysteine <=> Tetrahydrofolate + L-Methionine (R00946, EC 2.1.1.13). Catalysed by 5-methyltetrahydrofolate--homocysteine methyltransferase: metH (MARHY1762). Alternatively: 5-Methyltetrahydropteroyltri-L-glutamate + L-Homocysteine <=> Tetrahydropteroyltri-L-glutamate + L-Methionine (R04405, EC 2.1.1.14). Catalysed by 5-methyltetrahydropteroyltriglutamate--homocysteine methyltransferase: metE (MARHY0679).

Methionine degradation (module M00035, partly present):
Step 1: L-Methionine => S-Adenosyl-L-methionine. Reaction R00177 (metK), as in step 1 of module M00034.
Step 2: S-Adenosyl-L-methionine => S-Adenosyl-L-homocysteine. S-Adenosyl-L-methionine + DNA cytosine <=> S-Adenosyl-L-homocysteine + 5-Methylcytosine in DNA (R04858, EC 2.1.1.37). Catalysed by DNA (cytosine-5)-methyltransferase 1: MARHY0483, MARHY3709.
Step 3: S-Adenosyl-L-homocysteine => L-Homocysteine. S-Adenosyl-L-homocysteine + H2O <=> Adenosine + L-Homocysteine (R00192, EC 3.13.2.1). Catalysed by adenosylhomocysteinase: sahH (MARHY2982).
Step 4: L-Serine + L-Homocysteine => L-Cystathionine. Reaction R01290. No gene is listed for this step.

Further reactions:
Methanethiol => L-Methionine. O-Acetyl-L-homoserine + Methanethiol <=> L-Methionine + Acetate (R00651, EC 2.5.1.49). Catalysed by O-acetylhomoserine (thiol)-lyase: metY (MARHY0869).
5'-Methylthioadenosine => 5'-S-Methyl-5'-thioinosine. 5'-Methylthioadenosine + H2O <=> 5'-S-Methyl-5'-thioinosine + Ammonia (R09660, EC 3.5.4.31). Catalysed by 5-methylthioadenosine/S-adenosylhomocysteine deaminase: MARHY2415.
5'-S-Methyl-5'-thioinosine => S-Methyl-5-thio-D-ribose 1-phosphate. 5'-S-Methyl-5'-thioinosine + Orthophosphate <=> Hypoxanthine + S-Methyl-5-thio-D-ribose 1-phosphate (R09668, EC 2.4.2.44). Catalysed by 5'-methylthioinosine phosphorylase: MARHY1370.
1,2-Dihydroxy-5-(methylthio)pent-1-en-3-one => 3-(Methylthio)propanoate. 1,2-Dihydroxy-5-(methylthio)pent-1-en-3-one + Oxygen <=> 3-(Methylthio)propanoate + Formate + CO (R07363, EC 1.13.11.53). Catalysed by 1,2-dihydroxy-3-keto-5-methylthiopentene dioxygenase: MARHY2380.
S-Inosyl-L-homocysteine => S-Adenosyl-L-homocysteine. S-Adenosyl-L-homocysteine + H2O <=> S-Inosyl-L-homocysteine + Ammonia (R00193, EC 3.5.4.28). Catalysed by 5-methylthioadenosine/S-adenosylhomocysteine deaminase: MARHY2415.
L-Homoserine => O-Acetyl-L-homoserine. Acetyl-CoA + L-Homoserine <=> CoA + O-Acetyl-L-homoserine (R01776, EC 2.3.1.31). Catalysed by homoserine O-acetyltransferase/O-succinyltransferase: metX.
O-Acetyl-L-homoserine => L-Homocysteine. O-Acetyl-L-homoserine + Hydrogen sulfide <=> L-Homocysteine + Acetate (R01287, EC 2.5.1.49). Catalysed by O-acetylhomoserine (thiol)-lyase: metY.
O-Acetyl-L-homoserine => L-Homocysteine. O-Acetyl-L-homoserine + Thiosulfate + Thioredoxin + H+ <=> L-Homocysteine + Sulfite + Thioredoxin disulfide + Acetate (R02026). Catalysed by O-acetylhomoserine (thiol)-lyase: metY.
2-Oxobutanoate <=> (S)-2-Aminobutanoate. (S)-2-Aminobutanoate + 2-Oxoglutarate <=> 2-Oxobutanoate + L-Glutamate (R10991, EC 2.6.1.42). Catalysed by branched-chain amino acid aminotransferase: ilvE (MARHY0644).
(S)-2-Aminobutanoate => gamma-L-Glutamyl-L-2-aminobutyrate. ATP + L-Glutamate + (S)-2-Aminobutanoate <=> ADP + Orthophosphate + gamma-L-Glutamyl-L-2-aminobutyrate (R10993, EC 6.3.2.2). Catalysed by glutamate---cysteine ligase: gshA (MARHY0373).
gamma-L-Glutamyl-L-2-aminobutyrate => Ophthalmate. ATP + gamma-L-Glutamyl-L-2-aminobutyrate + Glycine <=> ADP + Orthophosphate + Ophthalmate (R10994, EC 6.3.2.3). Catalysed by glutathione synthase: gshB (MARHY3670).
O-Succinyl-L-homoserine => L-Homocysteine. O-Succinyl-L-homoserine + Hydrogen sulfide <=> L-Homocysteine + Succinate (R01288, EC 2.5.1.-). Catalysed by O-succinylhomoserine sulfhydrylase: metZ (MARHY1735).
L-Cysteine <=> Pyruvate. L-Cysteine + H2O <=> Hydrogen sulfide + Pyruvate + Ammonia (R00782, EC 4.4.1.13). Catalysed by cysteine-S-conjugate beta-lyase: malY.
3-Sulfino-L-alanine => 3-Sulfinylpyruvate. 3-Sulfino-L-alanine + 2-Oxoglutarate <=> 3-Sulfinylpyruvate + L-Glutamate (R02619, EC 2.6.1.1). Catalysed by aspartate aminotransferase: aspC (MARHY2247), aspC (MARHY3398).
L-Cysteine <=> Mercaptopyruvate. L-Cysteine + 2-Oxoglutarate <=> Mercaptopyruvate + Glutamate (R00896, EC 2.6.1.1). Catalysed by aspartate aminotransferase: aspC.
L-Cysteate <=> 3-Sulfopyruvate. L-Cysteate + 2-Oxoglutarate <=> 3-Sulfopyruvate + L-Glutamate (R02433, EC 2.6.1.1). Catalysed by aspartate aminotransferase: aspC.
L-Cysteine <=> D-Cysteine (R00903, EC 5.1.1.10). Catalysed by amino-acid racemase: MARHY2216.
L-Cystine => Thiocysteine. L-Cystine + H2O <=> Pyruvate + Ammonia + Thiocysteine (R02408, EC 4.4.1.13). Catalysed by cysteine-S-conjugate beta-lyase: malY.
O-Phospho-L-serine <=> 3-Phosphonooxypyruvate. O-Phospho-L-serine + 2-Oxoglutarate <=> 3-Phosphonooxypyruvate + L-Glutamate (R04173, EC 2.6.1.52). Catalysed by phosphoserine aminotransferase: serC (MARHY2259).
3-Phosphonooxypyruvate <=> 3-Phospho-D-glycerate. 3-Phospho-D-glycerate + NAD+ <=> 3-Phosphonooxypyruvate + NADH + H+ (R01513, EC 1.1.1.95). Catalysed by D-3-phosphoglycerate dehydrogenase / 2-oxoglutarate reductase: serA (MARHY2707).
O-Phospho-L-serine => L-Cysteine. O-Phospho-L-serine + Hydrogen sulfide <=> L-Cysteine + Orthophosphate (R07274, EC 2.5.1.47). Catalysed by cysteine synthase: cysK.
O-Acetyl-L-serine => S-Sulfo-L-cysteine. O-Acetyl-L-serine + Thiosulfate <=> S-Sulfo-L-cysteine + Acetate (R03132, EC 2.5.1.144). Catalysed by S-sulfo-L-cysteine synthase (O-acetyl-L-serine-dependent): cysM (MARHY0987).

Modules complete in this genome:
Cysteine biosynthesis, serine => cysteine (M00021)
